Chorismate biosynthesis in Amycolatopsis albispora

Class: Metabolic intermediate biosynthesis. Proteins placed by automatic annotation (unreviewed entries).

Sub-pathway: chorismate from D-erythrose 4-phosphate and phosphoenolpyruvate
Step 1 of 7: 3-deoxy-7-phosphoheptulonate synthase (EC 2.5.1.54). Genes: A4R43_09875 (A0A344L428), A4R43_16325 (A0A344L772), A4R43_17120 (A0A344L7K9), A4R43_38495 (A0A344LM43)
  D-erythrose 4-phosphate + phosphoenolpyruvate + H2O = 7-phospho-2-dehydro-3-deoxy-D-arabino-heptonate + phosphate [RHEA:14717]
Step 2 of 7: 3-dehydroquinate synthase (EC 4.2.3.4). Genes: aroB (A4R43_04665, A0A344L1I1)
  7-phospho-2-dehydro-3-deoxy-D-arabino-heptonate = 3-dehydroquinate + phosphate [RHEA:21968]
Step 3 of 7: 3-dehydroquinate dehydratase (EC 4.2.1.10). Genes: aroQ (A4R43_04670, A0A344L1I2), aroQ (A4R43_38515, A0A344LHV6)
  3-dehydroquinate = 3-dehydroshikimate + H2O [RHEA:21096]
Step 4 of 7: shikimate dehydrogenase (NADP(+)) (EC 1.1.1.25). Genes: aroE (A4R43_06640, A0A344LJU0)
  shikimate + NADP(+) = 3-dehydroshikimate + NADPH + H(+) [RHEA:17737]
Step 5 of 7: shikimate kinase (EC 2.7.1.71). Genes: aroK (A4R43_04660, A0A344L1I0)
  shikimate + ATP = 3-phosphoshikimate + ADP + H(+) [RHEA:13121]
Step 6 of 7: 3-phosphoshikimate 1-carboxyvinyltransferase (EC 2.5.1.19). Genes: aroA (A4R43_14210, A0A344L679)
  3-phosphoshikimate + phosphoenolpyruvate = 5-O-(1-carboxyvinyl)-3-phosphoshikimate + phosphate [RHEA:21256]
Step 7 of 7: chorismate synthase (EC 4.2.3.5). Genes: aroC (A4R43_04655, A0A344L1H9)
  5-O-(1-carboxyvinyl)-3-phosphoshikimate = chorismate + phosphate [RHEA:21020]
